Fatty acid biosynthesis in Sakesphorus luctuosus

Class: Lipid metabolism. Proteins placed by automatic annotation (unreviewed entries).

Member: 3-hydroxyacyl-[acyl-carrier-protein] dehydratase (EC 4.2.1.59); 3-oxoacyl-[acyl-carrier-protein] reductase (EC 1.1.1.100); beta-ketoacyl-[acyl-carrier-protein] synthase I (EC 2.3.1.41); [acyl-carrier-protein] S-malonyltransferase (EC 2.3.1.39); enoyl-[acyl-carrier-protein] reductase (NADPH, Re-specific) (EC 1.3.1.39); enoyl-[acyl-carrier-protein] reductase (EC 1.3.1.104); oleoyl-[acyl-carrier-protein] hydrolase (EC 3.1.2.14); [acyl-carrier-protein] S-acetyltransferase (EC 2.3.1.38). Genes: Fasn (SAKLUC_R15052, A0A7K8Z560)
  a (3R)-hydroxyacyl-[ACP] = a (2E)-enoyl-[ACP] + H2O [RHEA:13097]
  (3R)-hydroxydecanoyl-[ACP] = (2E)-decenoyl-[ACP] + H2O [RHEA:41860]
  a (3R)-hydroxyacyl-[ACP] + NADP(+) = a 3-oxoacyl-[ACP] + NADPH + H(+) [RHEA:17397]
  a fatty acyl-[ACP] + malonyl-[ACP] + H(+) = a 3-oxoacyl-[ACP] + holo-[ACP] + CO2 [RHEA:22836]
  holo-[ACP] + malonyl-CoA = malonyl-[ACP] + CoA [RHEA:41792]
  octanoyl-[ACP] + malonyl-[ACP] + H(+) = 3-oxodecanoyl-[ACP] + holo-[ACP] + CO2 [RHEA:41852]
  decanoyl-[ACP] + malonyl-[ACP] + H(+) = 3-oxododecanoyl-[ACP] + holo-[ACP] + CO2 [RHEA:41868]
  dodecanoyl-[ACP] + malonyl-[ACP] + H(+) = 3-oxotetradecanoyl-[ACP] + holo-[ACP] + CO2 [RHEA:41884]
  tetradecanoyl-[ACP] + malonyl-[ACP] + H(+) = 3-oxohexadecanoyl-[ACP] + holo-[ACP] + CO2 [RHEA:41900]
  hexanoyl-[ACP] + malonyl-[ACP] + H(+) = 3-oxooctanoyl-[ACP] + holo-[ACP] + CO2 [RHEA:41836]
  butanoyl-[ACP] + malonyl-[ACP] + H(+) = 3-oxohexanoyl-[ACP] + holo-[ACP] + CO2 [RHEA:41820]
  a 2,3-saturated acyl-[ACP] + NADP(+) = a (2E)-enoyl-[ACP] + NADPH + H(+) [RHEA:22564]
  (3R)-hydroxyhexadecanoyl-[ACP] = (2E)-hexadecenoyl-[ACP] + H2O [RHEA:41908]
  3-oxobutanoyl-[ACP] + NADPH + H(+) = (3R)-hydroxybutanoyl-[ACP] + NADP(+) [RHEA:41804]
  (2E)-butenoyl-[ACP] + NADPH + H(+) = butanoyl-[ACP] + NADP(+) [RHEA:41812]
  (3R)-hydroxydodecanoyl-[ACP] = (2E)-dodecenoyl-[ACP] + H2O [RHEA:41876]
  3-oxohexadecanoyl-[ACP] + NADPH + H(+) = (3R)-hydroxyhexadecanoyl-[ACP] + NADP(+) [RHEA:41904]
  (3R)-hydroxyhexanoyl-[ACP] = (2E)-hexenoyl-[ACP] + H2O [RHEA:41828]
  3-oxodecanoyl-[ACP] + NADPH + H(+) = (3R)-hydroxydecanoyl-[ACP] + NADP(+) [RHEA:41856]
  (3R)-hydroxyoctanoyl-[ACP] = (2E)-octenoyl-[ACP] + H2O [RHEA:41844]
  3-oxooctanoyl-[ACP] + NADPH + H(+) = (3R)-hydroxyoctanoyl-[ACP] + NADP(+) [RHEA:41840]
  3-oxohexanoyl-[ACP] + NADPH + H(+) = (3R)-hydroxyhexanoyl-[ACP] + NADP(+) [RHEA:41824]
  hexadecanoyl-[ACP] + malonyl-[ACP] + H(+) = 3-oxooctadecanoyl-[ACP] + holo-[ACP] + CO2 [RHEA:41916]
  (3R)-hydroxybutanoyl-[ACP] = (2E)-butenoyl-[ACP] + H2O [RHEA:41808]
  (3R)-hydroxytetradecanoyl-[ACP] = (2E)-tetradecenoyl-[ACP] + H2O [RHEA:41892]
  (2E)-tetradecenoyl-[ACP] + NADPH + H(+) = tetradecanoyl-[ACP] + NADP(+) [RHEA:41896]
  3-oxododecanoyl-[ACP] + NADPH + H(+) = (3R)-hydroxydodecanoyl-[ACP] + NADP(+) [RHEA:41872]
  (2E)-octenoyl-[ACP] + NADPH + H(+) = octanoyl-[ACP] + NADP(+) [RHEA:41848]
  (3R)-hydroxyoctadecanoyl-[ACP] = (2E)-octadecenoyl-[ACP] + H2O [RHEA:41924]
  (2E)-octadecenoyl-[ACP] + NADPH + H(+) = octadecanoyl-[ACP] + NADP(+) [RHEA:41928]
  acetyl-[ACP] + malonyl-[ACP] + H(+) = 3-oxobutanoyl-[ACP] + holo-[ACP] + CO2 [RHEA:41800]
  3-oxotetradecanoyl-[ACP] + NADPH + H(+) = (3R)-hydroxytetradecanoyl-[ACP] + NADP(+) [RHEA:41888]
  tetradecanoyl-[ACP] + H2O = tetradecanoate + holo-[ACP] + H(+) [RHEA:30123]
  3-oxooctadecanoyl-[ACP] + NADPH + H(+) = (3R)-hydroxyoctadecanoyl-[ACP] + NADP(+) [RHEA:41920]
  (2E)-decenoyl-[ACP] + NADPH + H(+) = decanoyl-[ACP] + NADP(+) [RHEA:41864]
  (2E)-dodecenoyl-[ACP] + NADPH + H(+) = dodecanoyl-[ACP] + NADP(+) [RHEA:41880]
  holo-[ACP] + acetyl-CoA = acetyl-[ACP] + CoA [RHEA:41788]
  hexadecanoyl-[ACP] + H2O = hexadecanoate + holo-[ACP] + H(+) [RHEA:41932]
  (2E)-hexenoyl-[ACP] + NADPH + H(+) = hexanoyl-[ACP] + NADP(+) [RHEA:41832]
  (2E)-hexadecenoyl-[ACP] + NADPH + H(+) = hexadecanoyl-[ACP] + NADP(+) [RHEA:41912]
Member: [acyl-carrier-protein] S-malonyltransferase (EC 2.3.1.39). Genes: Mcat (SAKLUC_R05669, A0A7K8YWA2), Dep5 (SAKLUC_R14301, A0A7K8YWA8)
  holo-[ACP] + malonyl-CoA = malonyl-[ACP] + CoA [RHEA:41792]
Member: very-long-chain (3R)-3-hydroxyacyl-CoA dehydratase (EC 4.2.1.134). Genes: Hacd2 (SAKLUC_R03307, A0A7K8YCA8), Hacd3 (SAKLUC_R13606, A0A7K8YK71), Hacd4 (SAKLUC_R14561, A0A7K8YTM8), Hacd1 (SAKLUC_R08556, A0A7K8YVP0)
  a very-long-chain (3R)-3-hydroxyacyl-CoA = a very-long-chain (2E)-enoyl-CoA + H2O [RHEA:45812]
  (3R)-hydroxyhexadecanoyl-CoA = (2E)-hexadecenoyl-CoA + H2O [RHEA:39159]
